Gluconeogenesis in Aliiroseovarius pelagivivens

Class: Carbohydrate biosynthesis. Proteins placed by automatic annotation (unreviewed entries).

Member: pyruvate, water dikinase (EC 2.7.9.2). Genes: ppsA (ALP8811_02058, A0A2R8AMA6)
  pyruvate + ATP + H2O = phosphoenolpyruvate + AMP + phosphate + 2 H(+) [RHEA:11364]
Member: glucose-6-phosphate isomerase (EC 5.3.1.9). Genes: pgi_1 (ALP8811_01196, A0A2R8AJI7), pgi_2 (ALP8811_02057, A0A2R8ALZ0)
  alpha-D-glucose 6-phosphate = beta-D-fructose 6-phosphate [RHEA:11816]
Member: triose-phosphate isomerase (EC 5.3.1.1). Genes: tpiA (ALP8811_01683, A0A2R8AKW2)
  D-glyceraldehyde 3-phosphate = dihydroxyacetone phosphate [RHEA:18585]
Member: phosphoenolpyruvate carboxykinase (ATP) (EC 4.1.1.49). Genes: pckA (ALP8811_02524, A0A2R8ARF1)
  oxaloacetate + ATP = phosphoenolpyruvate + ADP + CO2 [RHEA:18617]
Member: pyruvate carboxylase (EC 6.4.1.1). Genes: cfiB (ALP8811_00556, A0A2R8AHM8)
  hydrogencarbonate + pyruvate + ATP = oxaloacetate + ADP + phosphate + H(+) [RHEA:20844]
